A KEGG organism pathway
Organism: Microchaete diplosiphon (Prokaryotes > Bacteria > Cyanobacteriota > Microchaete)
Projected from a reference pathway through KEGG orthologs, so not all of it need apply to this organism.
Only part of this genome's gene assignments is listed here.

Reactions
Dolichyl phosphate D-mannose + [Protein]-L-serine <=> Dolichyl phosphate + G13027 (R07620, EC 2.4.1.109). Catalysed by dolichyl-phosphate-mannose-protein mannosyltransferase: NIES3275_49090.

This pathway is Other types of O-glycan biosynthesis - Microchaete diplosiphon.
KEGG pathway mdp00514
Class: Metabolism > Glycan biosynthesis and metabolism
